noradrenaline and adrenaline degradation in Chlorella ohadii
Subsystem of Chlorella Ohadii GEM (fayazsoleymani/c_ohadii_GEM), a genome-scale metabolic model of Chlorella ohadii. It holds 6 reactions and 14 genes.
The model file names no subsystems; reactions are grouped by the subsystem or pathway that their identifiers have in BiGG, VMH, KEGG or MetaCyc, so a group may be only a fragment of its pathway.

1. 3,4-dihydroxyphenylglycolaldehyde dehydrogenase, EC 1.2.1.3
   3,4-dihydroxyphenylglycolaldehyde [cytoplasm] + NAD+ [cytoplasm] + H2O [cytoplasm] => pmet_RXN-10912 [0]
   Genes: KAI7843054.1 or KAI7845087.1

2. noradrenaline oxidase, EC 1.4.3.4
   (R)-noradrenaline [cytoplasm] + oxygen [cytoplasm] + H2O [cytoplasm] => pmet_RXN-10907 [0]
   Genes: KAI7841213.1 or KAI7837241.1 or KAI7838052.1 or KAI7838053.1 or KAI7839402.1 or KAI7842303.1 or KAI7842911.1 or KAI7845494.1 or KAI7846465.1

3. 3,4-dihydroxyphenylglycolaldehyde reductase, EC 1.1.1.1
   3,4-dihydroxyphenylglycolaldehyde [cytoplasm] + NADH [cytoplasm] + H+ [cytoplasm] => pmet_RXN-10911 [0]
   Genes: KAI7836929.1 or KAI7843832.1 or KAI7843314.1

4. normetanephrine oxidase, EC 1.4.3.4
   normetanephrine + oxygen + H2O => ammonium + 3-methoxy-4-hydroxyphenylglycolaldehyde + hydrogen peroxide  (cytoplasm)
   Genes: KAI7841213.1 or KAI7837241.1 or KAI7838052.1 or KAI7838053.1 or KAI7839402.1 or KAI7842303.1 or KAI7842911.1 or KAI7845494.1 or KAI7846465.1

5. adrenaline oxidase_mitochondrion, EC 1.4.3.4
   H2O [mitochondrion] + oxygen [mitochondrion] + (R)-adrenaline [mitochondrion] => pmet_RXN-10908 [0]
   Genes: KAI7841213.1 or KAI7837241.1 or KAI7838052.1 or KAI7838053.1 or KAI7839402.1 or KAI7842303.1 or KAI7842911.1 or KAI7845494.1 or KAI7846465.1

6. metanephrine oxidase_mitochondrion, EC 1.4.3.4
   H2O [mitochondrion] + oxygen [mitochondrion] + metanephrine [mitochondrion] => pmet_RXN-10913 [0]
   Genes: KAI7841213.1 or KAI7837241.1 or KAI7838052.1 or KAI7838053.1 or KAI7839402.1 or KAI7842303.1 or KAI7842911.1 or KAI7845494.1 or KAI7846465.1

Genes: KAI7843054.1, KAI7845087.1, KAI7841213.1, KAI7837241.1, KAI7838052.1, KAI7838053.1, KAI7839402.1, KAI7842303.1, KAI7842911.1, KAI7845494.1, KAI7846465.1, KAI7836929.1, KAI7843832.1, KAI7843314.1